Pathway: Butanoate metabolism - Cryptobacterium curtum
KEGG pathway ccu00650
Organism: Cryptobacterium curtum (Prokaryotes > Bacteria > Actinomycetota > Cryptobacterium)
The steps and any description are KEGG's general ones. This genome's genes are matched to them by orthology.
Class: Metabolism > Carbohydrate metabolism

[Reactions]
* Succinate <=> Fumarate. Quinone + Succinate <=> Hydroquinone + Fumarate (R02164, EC 1.3.5.1). Catalysed by succinate dehydrogenase iron-sulfur subunit: Ccur_06190.
* Pyruvate => (S)-2-Acetolactate. (S)-2-Acetolactate + CO2 <=> 2 Pyruvate (R00226, EC 2.2.1.6). Catalysed by acetolactate synthase I/II/III large subunit: Ccur_08850, Ccur_10450; acetolactate synthase I/III small subunit: Ccur_08840.
* Pyruvate => Acetyl-CoA. 2 Reduced ferredoxin + Acetyl-CoA + CO2 + 2 H+ <=> 2 Oxidized ferredoxin + Pyruvate + CoA (R01196, EC 1.2.7.1, 1.2.7.11). Catalysed by pyruvate ferredoxin oxidoreductase alpha subunit: Ccur_08370; pyruvate ferredoxin oxidoreductase beta subunit: Ccur_08360; pyruvate ferredoxin oxidoreductase gamma subunit: Ccur_08380; 2-oxoglutarate/2-oxoacid ferredoxin oxidoreductase subunit alpha: Ccur_07900; 2-oxoglutarate/2-oxoacid ferredoxin oxidoreductase subunit beta: Ccur_07890; pyruvate-ferredoxin/flavodoxin oxidoreductase: Ccur_09770.
* (S)-3-Hydroxybutanoyl-CoA <=> Acetoacetyl-CoA. (S)-3-Hydroxybutanoyl-CoA + NADP+ <=> Acetoacetyl-CoA + NADPH + H+ (R01976, EC 1.1.1.157). Catalysed by 3-hydroxybutyryl-CoA dehydrogenase: Ccur_03690.

[Other genes on the map]
* Ccur_06200: heterodisulfide reductase, subunit
